One subsystem of AGORA2 Ruminococcus albus 8, a genome-scale metabolic model of Ruminococcus albus 8, version 2.01: 4 reactions and 18 genes.

reaction | equation | compartment | EC | gene rule | PMID
Oxaloacetate Decarboxylase | proton + Oxaloacetate -> Carbon dioxide + Pyruvate | cytosol | 1.1.1.38, 1.1.1.40, 4.1.1.-, 4.1.1.3 | CUS_RS08335 or CUS_RS16630 | -
ATP:(R)-Glycerate 3-Phosphotransferase Ec:2.7.1.31 | ATP + D-glycerate -> 3-Phospho-D-glycerate + ADP + proton | cytosol | 2.7.1.31 | (CUS_RS17235 or CUS_RS12705 or CUS_RS15780 or CUS_RS08455 or CUS_RS07130 or CUS_RS09195 or CUS_RS08480 or CUS_RS05330 or CUS_RS12900 or CUS_RS07110 or CUS_RS08475 or CUS_RS08580 or CUS_RS01985) or (CUS_RS04730 or WP_002847953.1) | -
Isocitrate:NADP+ Oxidoreductase (Decarboxylating) Ec:1.1.1.42 | Isocitrate + Nicotinamide adenine dinucleotide phosphate <-> oxalatosuccinate(3-) + proton + Nicotinamide adenine dinucleotide phosphate - reduced | cytosol | 1.1.1.42 | CUS_RS01170 | -
Oxalosuccinate:NADP+ Oxidoreductase (Decarboxylating) Ec:1.1.1.42 | oxalatosuccinate(3-) + proton -> 2-Oxoglutarate + Carbon dioxide | cytosol | 1.1.1.42 | CUS_RS01170 | -

Genes: CUS_RS08335, CUS_RS16630, CUS_RS01170, CUS_RS17235, CUS_RS12705, CUS_RS15780, CUS_RS08455, CUS_RS07130, CUS_RS09195, CUS_RS08480, CUS_RS05330, CUS_RS12900, CUS_RS07110, CUS_RS08475, CUS_RS08580, CUS_RS01985, CUS_RS04730, WP_002847953.1

Subsystem: Unassigned